A KEGG organism pathway
Organism: Couchioplanes caeruleus (Prokaryotes > Bacteria > Actinomycetota > Couchioplanes)
Projected from a reference pathway through KEGG orthologs, so not all of it need apply to this organism.

Genes
ligA (COUCH_07515): DNA ligase (NAD+) [K01972; EC 6.5.1.2]
dnaB (COUCH_01210): replicative DNA helicase [K02314; EC 5.6.2.3]
dnaG (COUCH_31475): DNA primase [K02316; EC 2.7.7.101]
polA (COUCH_29255): DNA polymerase I [K02335; EC 2.7.7.7]
dnaE (COUCH_29590): DNA polymerase III subunit alpha [K02337; EC 2.7.7.7]
dnaN (COUCH_00995): DNA polymerase III subunit beta [K02338; EC 2.7.7.7]
holA (COUCH_31865): DNA polymerase III subunit delta [K02340; EC 2.7.7.7]
COUCH_26995: hypothetical protein [K02342; EC 2.7.7.7]
COUCH_30195: DEDD exonuclease domain-containing protein [K02342; EC 2.7.7.7]
rnhA (COUCH_10245): ribonuclease HI [K03469; EC 3.1.26.4]
COUCH_30710: bifunctional RNase H/acid phosphatase [K22316; EC 3.1.26.4, 3.1.3.73]

This pathway is DNA replication - Couchioplanes caeruleus.
KEGG pathway ccaz03030
Class: Genetic Information Processing > Replication and repair
